IMP biosynthesis via de novo pathway in Affinibrenneria salicis

Class: Purine metabolism. Proteins placed by automatic annotation (unreviewed entries).

Sub-pathway: IMP from 5-formamido-1-(5-phospho-D-ribosyl)imidazole-4-carboxamide
Step 1 of 1: IMP cyclohydrolase (EC 3.5.4.10); phosphoribosylaminoimidazolecarboxamide formyltransferase (EC 2.1.2.3). Genes: purH (FJU30_25435, A0A5J5FQR4)
  IMP + H2O = 5-formamido-1-(5-phospho-D-ribosyl)imidazole-4-carboxamide [RHEA:18445]
  (6R)-10-formyltetrahydrofolate + 5-amino-1-(5-phospho-beta-D-ribosyl)imidazole-4-carboxamide = 5-formamido-1-(5-phospho-D-ribosyl)imidazole-4-carboxamide + (6S)-5,6,7,8-tetrahydrofolate [RHEA:22192]

Sub-pathway: N(1)-(5-phospho-D-ribosyl)glycinamide from 5-phospho-alpha-D-ribose 1-diphosphate
Step 1 of 2: amidophosphoribosyltransferase (EC 2.4.2.14). Genes: purF (FJU30_20220, A0A5J5FV34)
  5-phospho-beta-D-ribosylamine + L-glutamate + diphosphate = 5-phospho-alpha-D-ribose 1-diphosphate + L-glutamine + H2O [RHEA:14905]
Step 2 of 2: phosphoribosylamine--glycine ligase (EC 6.3.4.13). Genes: purD (FJU30_25430, A0A5J5FQV5)
  5-phospho-beta-D-ribosylamine + glycine + ATP = N(1)-(5-phospho-beta-D-ribosyl)glycinamide + ADP + phosphate + H(+) [RHEA:17453]

Sub-pathway: N(2)-formyl-N(1)-(5-phospho-D-ribosyl)glycinamide from N(1)-(5-phospho-D-ribosyl)glycinamide (10-formyl THF route)
Step 1 of 1: phosphoribosylglycinamide formyltransferase 1 (EC 2.1.2.2). Genes: purN (FJU30_11880, A0A5J5G0A4)
  N(1)-(5-phospho-beta-D-ribosyl)glycinamide + (6R)-10-formyltetrahydrofolate = N(2)-formyl-N(1)-(5-phospho-beta-D-ribosyl)glycinamide + (6S)-5,6,7,8-tetrahydrofolate + H(+) [RHEA:15053]

Sub-pathway: N(2)-formyl-N(1)-(5-phospho-D-ribosyl)glycinamide from N(1)-(5-phospho-D-ribosyl)glycinamide (formate route)
Step 1 of 1: phosphoribosylglycinamide formyltransferase 2 (EC 6.3.1.21). Genes: purT (FJU30_05190, A0A5J5G3U9)
  N(1)-(5-phospho-beta-D-ribosyl)glycinamide + formate + ATP = N(2)-formyl-N(1)-(5-phospho-beta-D-ribosyl)glycinamide + ADP + phosphate + H(+) [RHEA:24829]

Sub-pathway: 5-amino-1-(5-phospho-D-ribosyl)imidazole from N(2)-formyl-N(1)-(5-phospho-D-ribosyl)glycinamide
Step 1 of 2: phosphoribosylformylglycinamidine synthase (EC 6.3.5.3). Genes: purL (FJU30_23450, A0A5J5FS49)
  N(2)-formyl-N(1)-(5-phospho-beta-D-ribosyl)glycinamide + L-glutamine + ATP + H2O = 2-formamido-N(1)-(5-O-phospho-beta-D-ribosyl)acetamidine + L-glutamate + ADP + phosphate + H(+) [RHEA:17129]
Step 2 of 2: phosphoribosylformylglycinamidine cyclo-ligase (EC 6.3.3.1). Genes: purM (FJU30_11875, A0A5J5G054)
  2-formamido-N(1)-(5-O-phospho-beta-D-ribosyl)acetamidine + ATP = 5-amino-1-(5-phospho-beta-D-ribosyl)imidazole + ADP + phosphate + H(+) [RHEA:23032]

Sub-pathway: 5-amino-1-(5-phospho-D-ribosyl)imidazole-4-carboxylate from 5-amino-1-(5-phospho-D-ribosyl)imidazole (N5-CAIR route)
Step 1 of 2: 5-(carboxyamino)imidazole ribonucleotide synthase (EC 6.3.4.18). Genes: purK (FJU30_14605, A0A5J5FY96)
  5-amino-1-(5-phospho-beta-D-ribosyl)imidazole + hydrogencarbonate + ATP = 5-carboxyamino-1-(5-phospho-D-ribosyl)imidazole + ADP + phosphate + 2 H(+) [RHEA:19317]
Step 2 of 2: 5-(carboxyamino)imidazole ribonucleotide mutase (EC 5.4.99.18). Genes: purE (FJU30_14610, A0A5J5FXT1)
  5-carboxyamino-1-(5-phospho-D-ribosyl)imidazole + H(+) = 5-amino-1-(5-phospho-D-ribosyl)imidazole-4-carboxylate [RHEA:13193]

Sub-pathway: 5-amino-1-(5-phospho-D-ribosyl)imidazole-4-carboxamide from 5-amino-1-(5-phospho-D-ribosyl)imidazole-4-carboxylate
Step 1 of 2: phosphoribosylaminoimidazolesuccinocarboxamide synthase (EC 6.3.2.6). Genes: purC (FJU30_11825, A0A5J5G039)
  5-amino-1-(5-phospho-D-ribosyl)imidazole-4-carboxylate + L-aspartate + ATP = (2S)-2-[5-amino-1-(5-phospho-beta-D-ribosyl)imidazole-4-carboxamido]succinate + ADP + phosphate + 2 H(+) [RHEA:22628]
Step 2 of 2: adenylosuccinate lyase (EC 4.3.2.2). Genes: purB (FJU30_05325, A0A5J5G5K2)
  (2S)-2-[5-amino-1-(5-phospho-beta-D-ribosyl)imidazole-4-carboxamido]succinate = 5-amino-1-(5-phospho-beta-D-ribosyl)imidazole-4-carboxamide + fumarate [RHEA:23920]
  N(6)-(1,2-dicarboxyethyl)-AMP = fumarate + AMP [RHEA:16853]

Sub-pathway: formate from 10-formyl-5,6,7,8-tetrahydrofolate
Step 1 of 1: formyltetrahydrofolate deformylase (EC 3.5.1.10). Genes: purU (FJU30_05850, A0A5J5G442)
  (6R)-10-formyltetrahydrofolate + H2O = (6S)-5,6,7,8-tetrahydrofolate + formate + H(+) [RHEA:19833]
